Organism: Fragaria vesca
Source: MapMan bin assignment (PLAZA 5.0)

Genes assigned to this bin (1):
- FvH4_5g07950

MapMan bin: Lipid metabolism > phytosterol biosynthesis > plant sterol pathway > cyclopropylsterol isomerase (CPI)
Identifier: 5.5.1.8
Parent bin: Lipid metabolism > phytosterol biosynthesis > plant sterol pathway
